Organism: Pseudothauera lacus. Proteins placed by automatic annotation (unreviewed entries).

Sub-pathway: N(2)-acetyl-L-ornithine from L-glutamate
Step 1 of 4: amino-acid N-acetyltransferase (EC 2.3.1.1). Genes: argA (C8261_11030, A0A2T4IEB1)
  L-glutamate + acetyl-CoA = N-acetyl-L-glutamate + CoA + H(+) [RHEA:24292]
Step 1 of 4: amino-acid N-acetyltransferase (EC 2.3.1.1); glutamate N-acetyltransferase (EC 2.3.1.35). Genes: argJ (C8261_13155, A0A2T4ID17)
  L-glutamate + acetyl-CoA = N-acetyl-L-glutamate + CoA + H(+) [RHEA:24292]
  N(2)-acetyl-L-ornithine + L-glutamate = N-acetyl-L-glutamate + L-ornithine [RHEA:15349]
Step 2 of 4: acetylglutamate kinase (EC 2.7.2.8). Genes: argB (C8261_08225, A0A2T4IGI4)
  N-acetyl-L-glutamate + ATP = N-acetyl-L-glutamyl 5-phosphate + ADP [RHEA:14629]
Step 3 of 4: N-acetyl-gamma-glutamyl-phosphate reductase (EC 1.2.1.38). Genes: argC (C8261_16810, A0A2T4IB22)
  N-acetyl-L-glutamate 5-semialdehyde + phosphate + NADP(+) = N-acetyl-L-glutamyl 5-phosphate + NADPH + H(+) [RHEA:21588]
Step 4 of 4: acetylornithine transaminase (EC 2.6.1.11). Genes: argD (C8261_15440, A0A2T4IBX0)
  N(2)-acetyl-L-ornithine + 2-oxoglutarate = N-acetyl-L-glutamate 5-semialdehyde + L-glutamate [RHEA:18049]

Sub-pathway: carbamoyl phosphate from bicarbonate
Step 1 of 1: carbamoyl-phosphate synthase (glutamine-hydrolyzing) (EC 6.3.5.5). Genes: carA (C8261_09640, A0A2T4IFL0)
  hydrogencarbonate + L-glutamine + 2 ATP + H2O = carbamoyl phosphate + L-glutamate + 2 ADP + phosphate + 2 H(+) [RHEA:18633]
  L-glutamine + H2O = L-glutamate + NH4(+) [RHEA:15889]
Step 1 of 1: carbamoyl-phosphate synthase (glutamine-hydrolyzing) (EC 6.3.5.5); carbamoyl-phosphate synthase (ammonia) (EC 6.3.4.16). Genes: carB (C8261_09635, A0A2T4IFL3)
  hydrogencarbonate + L-glutamine + 2 ATP + H2O = carbamoyl phosphate + L-glutamate + 2 ADP + phosphate + 2 H(+) [RHEA:18633]
  hydrogencarbonate + NH4(+) + 2 ATP = carbamoyl phosphate + 2 ADP + phosphate + 2 H(+) [RHEA:18029]

Sub-pathway: L-arginine from L-ornithine and carbamoyl phosphate
Step 1 of 3: ornithine carbamoyltransferase (EC 2.1.3.3). Genes: argF (C8261_15435, A0A2T4IBX8)
  carbamoyl phosphate + L-ornithine = L-citrulline + phosphate + H(+) [RHEA:19513]
Step 2 of 3: argininosuccinate synthase (EC 6.3.4.5). Genes: argG (C8261_15430, A0A2T4IBX3)
  L-citrulline + L-aspartate + ATP = 2-(N(omega)-L-arginino)succinate + AMP + diphosphate + H(+) [RHEA:10932]
Step 3 of 3: argininosuccinate lyase (EC 4.3.2.1). Genes: argH (C8261_04010, A0A2T4IHD9)
  2-(N(omega)-L-arginino)succinate = fumarate + L-arginine [RHEA:24020]

Pathway: L-arginine biosynthesis (amino-acid biosynthesis) in Pseudothauera lacus.
